Protein export - Malaciobacter canalis
KEGG pathway acaa03060
Organism: Malaciobacter canalis (Prokaryotes > Bacteria > Campylobacterota > Malaciobacter)
The steps and any description are KEGG's general ones. This genome's genes are matched to them by orthology.
Class: Genetic Information Processing > Folding, sorting and degradation

[Genes]
- secY (ACAN_0998): preprotein translocase SecYEG, SecY subunit [K03076]
- secE (ACAN_2331): preprotein translocase SecYEG, SecE subunit [K03073]
- secG (ACAN_2748): preprotein translocase SecYEG, SecG subunit [K03075]
- secD (ACAN_0542): protein-export membrane protein SecD [K03072]
- secF (ACAN_0543): protein-export membrane protein SecF [K03074]
- yajC (ACAN_0541): preprotein translocase subunit YajC [K03210]
- oxaA (ACAN_2107): membrane protein insertase, YidC/Oxa1 family [K03217]
- secA (ACAN_1641): preprotein translocase, SecA subunit [K03070; EC 7.4.2.8]
- ffh (ACAN_2283): signal recognition particle protein [K03106; EC 3.6.5.4]
- srpB (ACAN_0010): bacterial signal recognition particle RNA (4.5S RNA) [K01983]
- ftsY (ACAN_1804): cell division protein FtsY [K03110]
- ACAN_0334: twin arginine translocation system, TatA/E family protein [K03116]
- tatB (ACAN_1574): twin arginine translocation system, TatB protein [K03117]
- tatC (ACAN_1575): twin arginine translocation system, TatC protein [K03118]
- lepB (ACAN_0833): leader peptidase (signal peptidase I) [K03100; EC 3.4.21.89]
- lspA (ACAN_0246): prolipoprotein signal peptidase II [K03101; EC 3.4.23.36]
